Solute transport > carrier-mediated transport > VIT family > metal cation transporter (MEB)
Olea europaea, MapMan bin assignment (PLAZA 5.0)

Identifier: 24.2.12.2
Parent bin: Solute transport > carrier-mediated transport > VIT family

Genes assigned to this bin (3):
- Oeu009712.1
- Oeu009711.1
- Oeu061048.2
